Pathway: Aminobenzoate degradation - Kitasatospora sp. MMS16-BH015
KEGG pathway kit00627
Organism: Kitasatospora sp. MMS16-BH015 (Prokaryotes > Bacteria > Actinomycetota > Kitasatospora)
Genes are placed on KEGG's reference pathway by orthology. The organism may not use every step.
Only part of this genome's gene assignments is listed here.
Class: Metabolism > Xenobiotics biodegradation and metabolism

[Reactions]
- Anthranilate => Anthraniloyl-CoA. ATP + Anthranilate + CoA <=> AMP + Diphosphate + Anthraniloyl-CoA (R00982, EC 6.2.1.32). Catalysed by 2-aminobenzoate-CoA ligase: CFP65_1369.
- Anthraniloyl-CoA => 2-Amino-5-oxocyclohex-1-enecarbonyl-CoA. Anthraniloyl-CoA + Oxygen + 2 NADH + 2 H+ <=> 2-Amino-5-oxocyclohex-1-enecarbonyl-CoA + H2O + 2 NAD+ (R03998, EC 1.14.13.40). Catalysed by anthraniloyl-CoA monooxygenase: CFP65_1370.
- Anthraniloyl-CoA => 2-Amino-5-oxocyclohex-1-enecarbonyl-CoA. Anthraniloyl-CoA + Oxygen + 2 NADPH + 2 H+ <=> 2-Amino-5-oxocyclohex-1-enecarbonyl-CoA + H2O + 2 NADP+ (R03999, EC 1.14.13.40). Catalysed by anthraniloyl-CoA monooxygenase: CFP65_1370.
- Benzoyl phosphate => Benzoate. Benzoyl phosphate + H2O <=> Benzoate + Orthophosphate (R01421, EC 3.6.1.7). Catalysed by acylphosphatase: CFP65_5138.
- Phenol => 4-Hydroxybenzoate. 4-Hydroxybenzoate <=> Phenol + CO2 (R01238, EC 4.1.1.61). Catalysed by flavin prenyltransferase: CFP65_3046.
- Crotonoyl-CoA => (S)-3-Hydroxybutanoyl-CoA. (S)-3-Hydroxybutanoyl-CoA <=> Crotonoyl-CoA + H2O (R03026, EC 4.2.1.17). Catalysed by enoyl-CoA hydratase: CFP65_6081.
- Benzamide => Benzoate. Benzamide + H2O <=> Benzoate + Ammonia (R05590, EC 3.5.1.4). Catalysed by amidase: CFP65_5453, CFP65_7535, CFP65_7601.
- 2-Pyrone-4,6-dicarboxylate => (1E)-4-Oxobut-1-ene-1,2,4-tricarboxylate. 2-Pyrone-4,6-dicarboxylate + H2O <=> (1E)-4-Oxobut-1-ene-1,2,4-tricarboxylate (R04277, EC 3.1.1.57). Catalysed by 2-pyrone-4,6-dicarboxylate lactonase: CFP65_0441.
- Gallate => (1E)-4-Oxobut-1-ene-1,2,4-tricarboxylate. Gallate + Oxygen <=> (1E)-4-Oxobut-1-ene-1,2,4-tricarboxylate (R09565, EC 1.13.11.57). Catalysed by gallate dioxygenase: CFP65_0440.
- 2-Hydroxy-2-hydropyrone-4,6-dicarboxylate + NAD+ <=> 2-Pyrone-4,6-dicarboxylate + NADH + H+ (R04278, EC 1.1.1.312). Catalysed by 2-hydroxy-4-carboxymuconate semialdehyde hemiacetal dehydrogenase: CFP65_0439.
- 2-Hydroxy-2-hydropyrone-4,6-dicarboxylate + NADP+ <=> 2-Pyrone-4,6-dicarboxylate + NADPH + H+ (R04279, EC 1.1.1.312). Catalysed by 2-hydroxy-4-carboxymuconate semialdehyde hemiacetal dehydrogenase: CFP65_0439.
